D-ribose degradation in Fulvimarina endophytica

Class: Carbohydrate metabolism. Proteins placed by automatic annotation (unreviewed entries).

Sub-pathway: D-ribose 5-phosphate from beta-D-ribopyranose
Step 2 of 2: ribokinase (EC 2.7.1.15). Genes: rbsK (DYI37_01540, A0A371XAB3)
  D-ribose + ATP = D-ribose 5-phosphate + ADP + H(+) [RHEA:13697]
